Pyrimidine metabolism - Lachancea thermotolerans
KEGG pathway lth00240
Organism: Lachancea thermotolerans (Eukaryotes > Fungi > Ascomycetes > Saccharomycetes)
The steps and any description are KEGG's general ones. This genome's genes are matched to them by orthology.
Class: Metabolism > Nucleotide metabolism

[De novo pyrimidine biosynthesis, glutamine (+ PRPP) => UMP (module M00051, complete in this genome)]
Step 1: L-Glutamine => Carbamoyl phosphate. 2 ATP + L-Glutamine + HCO3- + H2O <=> 2 ADP + Orthophosphate + L-Glutamate + Carbamoyl phosphate (R00575, EC 6.3.5.5). Catalysed by carbamoyl-phosphate synthase large subunit: KLTH0E01452g; carbamoyl-phosphate synthase small subunit: KLTH0H15114g; carbamoyl-phosphate synthase / aspartate carbamoyltransferase: KLTH0F05874g.
Step 2: Carbamoyl phosphate => N-Carbamoyl-L-aspartate. Carbamoyl phosphate + L-Aspartate <=> Orthophosphate + N-Carbamoyl-L-aspartate (R01397, EC 2.1.3.2). Catalysed by carbamoyl-phosphate synthase / aspartate carbamoyltransferase: KLTH0F05874g.
Step 3: N-Carbamoyl-L-aspartate <=> (S)-Dihydroorotate. (S)-Dihydroorotate + H2O <=> N-Carbamoyl-L-aspartate (R01993, EC 3.5.2.3). Catalysed by dihydroorotase: KLTH0D15444g.
Step 4: (S)-Dihydroorotate <=> Orotate. (S)-Dihydroorotate + Fumarate <=> Orotate + Succinate (R01867, EC 1.3.98.1). Catalysed by dihydroorotate dehydrogenase (fumarate): KLTH0F00308g. Alternatively: (S)-Dihydroorotate + Quinone <=> Orotate + Hydroquinone (R01868, EC 1.3.5.2). Catalysed by dihydroorotate dehydrogenase: KLTH0A05104g.
Step 5: Orotate + 5-Phospho-alpha-D-ribose 1-diphosphate <=> Orotidine 5'-phosphate. Orotidine 5'-phosphate + Diphosphate <=> Orotate + 5-Phospho-alpha-D-ribose 1-diphosphate (R01870, EC 2.4.2.10). Catalysed by orotate phosphoribosyltransferase: KLTH0C04158g.
Step 6: Orotidine 5'-phosphate => UMP. Orotidine 5'-phosphate <=> UMP + CO2 (R00965, EC 4.1.1.23). Catalysed by orotidine-5'-phosphate decarboxylase: KLTH0H14168g.

[Pyrimidine deoxyribonucleotide biosynthesis, UDP => dTTP (module M00938, complete in this genome)]
Step 1: UDP => dUDP. dUDP + Thioredoxin disulfide + H2O <=> Thioredoxin + UDP (R02018, EC 1.17.4.1). Catalysed by ribonucleoside-diphosphate reductase subunit M1: KLTH0A04686g, KLTH0D09922g; ribonucleoside-diphosphate reductase subunit M2: KLTH0B03938g.
Step 2: dUDP <=> dUTP. ATP + dUDP <=> ADP + dUTP (R02331, EC 2.7.4.6). Catalysed by nucleoside-diphosphate kinase: KLTH0B04004g.
Step 3: dUTP => dUMP. dUTP + H2O <=> dUMP + Diphosphate (R02100, EC 3.6.1.23). Catalysed by dUTP diphosphatase: KLTH0E05038g.
Step 4: dUMP => dTMP. dUMP + 5,10-Methylenetetrahydrofolate <=> Dihydrofolate + dTMP (R02101, EC 2.1.1.45). Catalysed by thymidylate synthase: KLTH0F17864g.
Step 5: dTMP => dTDP. ATP + dTMP <=> ADP + dTDP (R02094, EC 2.7.4.9). Catalysed by dTMP kinase: KLTH0C02728g.
Step 6: dTDP <=> dTTP. ATP + dTDP <=> ADP + dTTP (R02093, EC 2.7.4.6). Catalysed by nucleoside-diphosphate kinase: KLTH0B04004g.

[Pyrimidine ribonucleotide biosynthesis, UMP => UDP/UTP,CDP/CTP (module M00052, complete in this genome)]
Step 1: UMP <=> UDP. ATP + UMP <=> ADP + UDP (R00158, EC 2.7.4.14). Catalysed by UMP-CMP kinase: KLTH0C00528g.
Step 2: UDP <=> UTP. ATP + UDP <=> ADP + UTP (R00156, EC 2.7.4.6). Catalysed by nucleoside-diphosphate kinase: KLTH0B04004g.
Step 3: UTP => CTP. ATP + UTP + Ammonia <=> ADP + Orthophosphate + CTP (R00571, EC 6.3.4.2). Catalysed by CTP synthase: KLTH0E01914g. Alternatively: ATP + UTP + L-Glutamine + H2O <=> ADP + Orthophosphate + CTP + L-Glutamate (R00573, EC 6.3.4.2). Catalysed by CTP synthase: KLTH0E01914g.
Step 4: CTP <=> CDP. ATP + CDP <=> ADP + CTP (R00570, EC 2.7.4.6). Catalysed by nucleoside-diphosphate kinase: KLTH0B04004g.

[Deoxyribonucleotide biosynthesis, ADP/GDP/CDP/UDP => dATP/dGTP/dCTP/dUTP (module M00053, complete in this genome)]
Step 1: ADP => dADP. dADP + Thioredoxin disulfide + H2O <=> Thioredoxin + ADP (R02017, EC 1.17.4.1). Catalysed by ribonucleoside-diphosphate reductase subunit M1: KLTH0A04686g, KLTH0D09922g; ribonucleoside-diphosphate reductase subunit M2: KLTH0B03938g.
Step 2: dADP => dATP. ATP + dADP <=> ADP + dATP (R01137, EC 2.7.4.6). Catalysed by nucleoside-diphosphate kinase: KLTH0B04004g.
Step 3: New starting compound: GDP => dGDP. dGDP + Thioredoxin disulfide + H2O <=> GDP + Thioredoxin (R02019, EC 1.17.4.1). Catalysed by ribonucleoside-diphosphate reductase subunit M1: KLTH0A04686g, KLTH0D09922g; ribonucleoside-diphosphate reductase subunit M2: KLTH0B03938g.
Step 4: dGDP => dGTP. ATP + dGDP <=> ADP + dGTP (R01857, EC 2.7.4.6). Catalysed by nucleoside-diphosphate kinase: KLTH0B04004g.
Step 5: New starting compound: CDP => dCDP. dCDP + Thioredoxin disulfide + H2O <=> Thioredoxin + CDP (R02024, EC 1.17.4.1). Catalysed by ribonucleoside-diphosphate reductase subunit M1: KLTH0A04686g, KLTH0D09922g; ribonucleoside-diphosphate reductase subunit M2: KLTH0B03938g.
Step 6: dCDP <=> dCTP. ATP + dCDP <=> ADP + dCTP (R02326, EC 2.7.4.6). Catalysed by nucleoside-diphosphate kinase: KLTH0B04004g.
Step 7: New starting compound: UDP => dUDP. Reaction R02018 (KLTH0A04686g, KLTH0D09922g, KLTH0B03938g), as in step 1 of module M00938.
Step 8: dUDP <=> dUTP. Reaction R02331 (KLTH0B04004g), as in step 2 of module M00938.

[Further reactions]
- 3-Oxopropanoate => 3-Hydroxypropanoate. 3-Hydroxypropanoate + NADP+ <=> 3-Oxopropanoate + NADPH + H+ (R09289, EC 1.1.1.-). Catalysed by 3-hydroxy acid dehydrogenase / malonic semialdehyde reductase: KLTH0D13002g.
- Uracil => UMP. UMP + Diphosphate <=> Uracil + 5-Phospho-alpha-D-ribose 1-diphosphate (R00966, EC 2.4.2.9). Catalysed by uracil phosphoribosyltransferase: KLTH0B05918g.
- Uridine => UMP. ATP + Uridine <=> ADP + UMP (R00964, EC 2.7.1.48). Catalysed by uridine kinase: KLTH0A05940g, KLTH0C07986g.
- Uracil <=> Pseudouridine 5'-phosphate. Uracil + D-Ribose 5-phosphate <=> Pseudouridine 5'-phosphate + H2O (R01055, EC 4.2.1.70). Catalysed by pseudouridylate synthase / pseudouridine kinase: KLTH0D17556g.
- Uridine => UMP. UTP + Uridine <=> UDP + UMP (R00967). Catalysed by uridine kinase: KLTH0A05940g, KLTH0C07986g.
- Uridine => UMP. GTP + Uridine <=> GDP + UMP (R00968, EC 2.7.1.48). Catalysed by uridine kinase: KLTH0A05940g, KLTH0C07986g.
- Uridine => UMP. ITP + Uridine <=> IDP + UMP (R00970). Catalysed by uridine kinase: KLTH0A05940g, KLTH0C07986g.
- Uridine => Uracil. Uridine + H2O <=> Uracil + D-Ribose (R01080, EC 3.2.2.3). Catalysed by uridine nucleosidase: KLTH0G02860g.
- Uridine => UMP. dGTP + Uridine <=> dGDP + UMP (R01880). Catalysed by uridine kinase: KLTH0A05940g, KLTH0C07986g.
- Uridine => UMP. dTTP + Uridine <=> dTDP + UMP (R02097). Catalysed by uridine kinase: KLTH0A05940g, KLTH0C07986g.
- Uridine => UMP. dCTP + Uridine <=> dCDP + UMP (R02327). Catalysed by uridine kinase: KLTH0A05940g, KLTH0C07986g.
- Uridine => UMP. dUTP + Uridine <=> dUDP + UMP (R02332). Catalysed by uridine kinase: KLTH0A05940g, KLTH0C07986g.
- UDP => UMP. UDP + H2O <=> UMP + Orthophosphate (R00155, EC 3.6.1.5). Catalysed by Golgi apyrase: KLTH0F13178g.
- dUMP => dUDP. ATP + dUMP <=> ADP + dUDP (R02098, EC 2.7.4.9). Catalysed by dTMP kinase: KLTH0C02728g.
- dUMP => Deoxyuridine. dUMP + H2O <=> Deoxyuridine + Orthophosphate (R02102, EC 3.1.3.89). Catalysed by 5'-deoxynucleotidase: KLTH0H05654g.
- dTMP => Thymidine. dTMP + H2O <=> Thymidine + Orthophosphate (R01569, EC 3.1.3.89). Catalysed by 5'-deoxynucleotidase: KLTH0H05654g.
- dTDP => dTMP. dTDP + H2O <=> dTMP + Orthophosphate (R02092, EC 3.6.1.5). Catalysed by Golgi apyrase: KLTH0F13178g.
- dTTP => dTDP. dTTP + H2O <=> dTDP + Orthophosphate (R02095, EC 3.6.1.5). Catalysed by Golgi apyrase: KLTH0F13178g.
- dTTP => dTMP. dTTP + H2O <=> dTMP + Diphosphate (R11323, EC 3.6.1.-). Catalysed by nucleoside triphosphate pyrophosphatase: KLTH0D09240g.
- UTP => UDP. UTP + H2O <=> UDP + Orthophosphate (R00159, EC 3.6.1.5). Catalysed by Golgi apyrase: KLTH0F13178g.
- UTP => UMP. UTP + H2O <=> UMP + Diphosphate (R00662, EC 3.6.1.-). Catalysed by nucleoside triphosphate pyrophosphatase: KLTH0D09240g.
- CTP => CMP. CTP + H2O <=> CMP + Diphosphate (R00515, EC 3.6.1.-). Catalysed by nucleoside triphosphate pyrophosphatase: KLTH0D09240g.
- Cytosine => Uracil. Cytosine + H2O <=> Uracil + Ammonia (R00974, EC 3.5.4.1). Catalysed by cytosine/creatinine deaminase: KLTH0E15290g.
- Cytidine => CMP. ATP + Cytidine <=> ADP + CMP (R00513, EC 2.7.1.48). Catalysed by uridine kinase: KLTH0A05940g, KLTH0C07986g.
- Cytidine => CMP. UTP + Cytidine <=> UDP + CMP (R00516). Catalysed by uridine kinase: KLTH0A05940g, KLTH0C07986g.
- CMP <=> CDP. ATP + CMP <=> ADP + CDP (R00512, EC 2.7.4.14). Catalysed by UMP-CMP kinase: KLTH0C00528g.
- CDP => CMP. CDP + H2O <=> CMP + Orthophosphate (R00514, EC 3.6.1.5). Catalysed by Golgi apyrase: KLTH0F13178g.
- dCMP => dUMP. dCMP + H2O <=> dUMP + Ammonia (R01663, EC 3.5.4.12). Catalysed by dCMP deaminase: KLTH0B06776g.
- dCMP => Deoxycytidine. dCMP + H2O <=> Deoxycytidine + Orthophosphate (R01664, EC 3.1.3.89). Catalysed by 5'-deoxynucleotidase: KLTH0H05654g.
- dCMP <=> dCDP. ATP + dCMP <=> ADP + dCDP (R01665, EC 2.7.4.14). Catalysed by UMP-CMP kinase: KLTH0C00528g.
- 2'-Deoxy-5-hydroxymethylcytidine-5'-diphosphate => 2'-Deoxy-5-hydroxymethylcytidine-5'-triphosphate. 2'-Deoxy-5-hydroxymethylcytidine-5'-diphosphate + ATP <=> 2'-Deoxy-5-hydroxymethylcytidine-5'-triphosphate + ADP (R00139, EC 2.7.4.6). Catalysed by nucleoside-diphosphate kinase: KLTH0B04004g.
- Deoxycytidine => Deoxyuridine. Deoxycytidine + H2O <=> Deoxyuridine + Ammonia (R02485, EC 3.5.4.5). Catalysed by cytidine deaminase: KLTH0F08624g.
- Cytidine => CMP. GTP + Cytidine <=> GDP + CMP (R00517, EC 2.7.1.48). Catalysed by uridine kinase: KLTH0A05940g, KLTH0C07986g.
- Cytidine => CMP. dATP + Cytidine <=> dADP + CMP (R01548). Catalysed by uridine kinase: KLTH0A05940g, KLTH0C07986g.
- Cytidine => Uridine. Cytidine + H2O <=> Uridine + Ammonia (R01878, EC 3.5.4.5). Catalysed by cytidine deaminase: KLTH0F08624g.
- Cytidine => CMP. dGTP + Cytidine <=> dGDP + CMP (R02091). Catalysed by uridine kinase: KLTH0A05940g, KLTH0C07986g.
- Cytidine => CMP. dCTP + Cytidine <=> dCDP + CMP (R02371). Catalysed by uridine kinase: KLTH0A05940g, KLTH0C07986g.
- Cytidine => CMP. dUTP + Cytidine <=> dUDP + CMP (R02372). Catalysed by uridine kinase: KLTH0A05940g, KLTH0C07986g.
- CTP => CDP. CTP + H2O <=> CDP + Orthophosphate (R00569, EC 3.6.1.5). Catalysed by Golgi apyrase: KLTH0F13178g.
- 5-Methylcytosine => Thymine. 5-Methylcytosine + H2O <=> Thymine + Ammonia (R01411, EC 3.5.4.1). Catalysed by cytosine/creatinine deaminase: KLTH0E15290g.
- Pseudouridine => Pseudouridine 5'-phosphate. ATP + Pseudouridine <=> ADP + Pseudouridine 5'-phosphate (R03315, EC 2.7.1.83). Catalysed by pseudouridylate synthase / pseudouridine kinase: KLTH0D17556g.

[Modules complete in this genome]
- De novo pyrimidine biosynthesis, glutamine (+ PRPP) => UMP (M00051)
- Pyrimidine ribonucleotide biosynthesis, UMP => UDP/UTP,CDP/CTP (M00052)
- Deoxyribonucleotide biosynthesis, ADP/GDP/CDP/UDP => dATP/dGTP/dCTP/dUTP (M00053)
- Pyrimidine deoxyribonucleotide biosynthesis, UDP => dTTP (M00938)
